GMP biosynthesis in Pantoea deleyi

Class: Purine metabolism. Proteins placed by automatic annotation (unreviewed entries).

Sub-pathway: GMP from XMP (L-Gln route)
Step 1 of 1: GMP synthase (glutamine-hydrolyzing) (EC 6.3.5.2). Genes: guaA (FJW01_07285, A0A506QAT1)
  XMP + L-glutamine + ATP + H2O = GMP + L-glutamate + AMP + diphosphate + 2 H(+) [RHEA:11680]
